Pathway: Nicotinate and nicotinamide metabolism - Psychrobacter sp. DAB_AL43B
KEGG pathway psyc00760
Organism: Psychrobacter sp. DAB_AL43B (Prokaryotes > Bacteria > other Gammaproteobacteria > Psychrobacter)
The steps and any description are KEGG's general ones. This genome's genes are matched to them by orthology.
Class: Metabolism > Metabolism of cofactors and vitamins

NAD biosynthesis, aspartate => quinolinate => NAD (module M00115, complete in this genome):
(1) L-Aspartate => Iminoaspartate. L-Aspartate + Oxygen <=> Iminoaspartate + Hydrogen peroxide (R00481, EC 1.4.3.16). Catalysed by L-aspartate oxidase: nadB (DABAL43B_0713). Alternatively: L-Aspartate + NAD+ <=> Iminoaspartate + NADH + H+ (R07410, EC 1.4.1.21). Catalysed by aspartate dehydrogenase: DABAL43B_1054. Alternatively: L-Aspartate + NADP+ <=> Iminoaspartate + NADPH + H+ (R07407, EC 1.4.1.21). Catalysed by aspartate dehydrogenase: DABAL43B_1054.
(2) Iminoaspartate => Quinolinate. Quinolinate + 2 H2O + Orthophosphate <=> Iminoaspartate + Glycerone phosphate (R04292, EC 2.5.1.72). Catalysed by quinolinate synthase: nadA (DABAL43B_0714).
(3) Quinolinate => Nicotinate D-ribonucleotide. Nicotinate D-ribonucleotide + Diphosphate + CO2 <=> Quinolinate + 5-Phospho-alpha-D-ribose 1-diphosphate (R03348, EC 2.4.2.19). Catalysed by nicotinate-nucleotide pyrophosphorylase (carboxylating): nadC (DABAL43B_0716).
(4) Nicotinate D-ribonucleotide <=> Deamino-NAD+. ATP + Nicotinate D-ribonucleotide <=> Diphosphate + Deamino-NAD+ (R03005, EC 2.7.7.1, 2.7.7.18). Catalysed by nicotinate-nucleotide adenylyltransferase: nadD (DABAL43B_0263); HTH-type transcriptional regulator, transcriptional repressor of NAD biosynthesis genes: nadR1 (DABAL43B_2356); bifunctional NMN adenylyltransferase/nudix hydrolase: nadR3 (DABAL43B_2512).
(5) Deamino-NAD+ => NAD+. ATP + Deamino-NAD+ + L-Glutamine + H2O <=> AMP + Diphosphate + NAD+ + L-Glutamate (R00257, EC 6.3.5.1). Catalysed by NAD+ synthase (glutamine-hydrolysing): nadE (DABAL43B_0348).

Further reactions:
Succinate semialdehyde => Succinate. Succinate semialdehyde + NAD+ + H2O <=> Succinate + NADH + H+ (R00713, EC 1.2.1.16). Catalysed by succinate-semialdehyde dehydrogenase / glutarate-semialdehyde dehydrogenase: gabD1 (DABAL43B_0984), gabD3 (DABAL43B_2136).
Succinate semialdehyde => Succinate. Succinate semialdehyde + NADP+ + H2O <=> Succinate + NADPH + H+ (R00714, EC 1.2.1.16, 1.2.1.79). Catalysed by succinate-semialdehyde dehydrogenase / glutarate-semialdehyde dehydrogenase: gabD1, gabD3.
Nicotinate D-ribonucleotide <=> Nicotinate. Nicotinate D-ribonucleotide + Diphosphate + ADP + Orthophosphate <=> Nicotinate + 5-Phospho-alpha-D-ribose 1-diphosphate + ATP + H2O + H+ (R01724, EC 6.3.4.21). Catalysed by nicotinate phosphoribosyltransferase: pncB1 (DABAL43B_1752).
Nicotinate D-ribonucleotide => Nicotinate D-ribonucleoside. Nicotinate D-ribonucleotide + H2O <=> Nicotinate D-ribonucleoside + Orthophosphate (R03346, EC 3.1.3.5). Catalysed by 5'-nucleotidase: DABAL43B_2571; 5'/3'-nucleotidase: surE (DABAL43B_0764).
Deamino-NAD+ => Nicotinate D-ribonucleotide. Deamino-NAD+ + H2O <=> AMP + Nicotinate D-ribonucleotide (R03004, EC 3.6.1.22, 3.6.1.9). Catalysed by NAD+ diphosphatase: nudC (DABAL43B_1012); nucleoside triphosphate diphosphatase: mazG (DABAL43B_0132).
NAD+ => Nicotinamide D-ribonucleotide. NAD+ + H2O <=> AMP + Nicotinamide D-ribonucleotide (R00103, EC 3.6.1.22, 3.6.1.9). Catalysed by NAD+ diphosphatase: nudC; nucleoside triphosphate diphosphatase: mazG.
Nicotinamide D-ribonucleotide <=> NAD+. ATP + Nicotinamide D-ribonucleotide <=> Diphosphate + NAD+ (R00137, EC 2.7.7.1, 2.7.7.18). Catalysed by nicotinate-nucleotide adenylyltransferase: nadD; HTH-type transcriptional regulator, transcriptional repressor of NAD biosynthesis genes: nadR1; bifunctional NMN adenylyltransferase/nudix hydrolase: nadR3.
NAD+ => NADP+. ATP + NAD+ <=> ADP + NADP+ (R00104, EC 2.7.1.23). Catalysed by NAD+ kinase: ppnK (DABAL43B_1919).
NAD+ <=> NADP+. NADPH + NAD+ <=> NADP+ + NADH (R00112, EC 1.6.1.1). Catalysed by NAD(P) transhydrogenase: sthA (DABAL43B_1802).
NAD+ => Nicotinamide. NAD+ + Histone N6-acetyl-L-lysine + H2O <=> Nicotinamide + Histone-L-lysine + O-Acetyl-ADP-ribose + H+ (R10633, EC 2.3.1.286). Catalysed by NAD-dependent protein deacetylase/lipoamidase: DABAL43B_0531.
NAD+ => Nicotinamide. NAD+ + Protein N6-acetyl-L-lysine + H2O <=> Nicotinamide + Protein lysine + O-Acetyl-ADP-ribose + H+ (R10634, EC 2.3.1.286). Catalysed by NAD-dependent protein deacetylase/lipoamidase: DABAL43B_0531.
NAD+ <=> NADP+. NADPH + NAD+ + H+ <=> NADP+ + NADH + H+ (R13176, EC 7.1.1.1). Catalysed by proton-translocating NAD(P)+ transhydrogenase subunit alpha: DABAL43B_0638, pntA1 (DABAL43B_0639), DABAL43B_1040, pntA3 (DABAL43B_1041); proton-translocating NAD(P)+ transhydrogenase subunit beta: pntB1 (DABAL43B_0640), pntB3 (DABAL43B_1042).
Nicotinamide D-ribonucleotide <=> Nicotinamide. Nicotinamide D-ribonucleotide + Diphosphate <=> Nicotinamide + 5-Phospho-alpha-D-ribose 1-diphosphate (R01271, EC 2.4.2.12). Catalysed by nicotinamide phosphoribosyltransferase: pncB3 (DABAL43B_2513).
Nicotinamide D-ribonucleotide => Nicotinamide-beta-riboside. Nicotinamide D-ribonucleotide + H2O <=> Nicotinamide-beta-riboside + Orthophosphate (R02323, EC 3.1.3.5). Catalysed by 5'-nucleotidase: DABAL43B_2571; 5'/3'-nucleotidase: surE.
Nicotinamide-beta-riboside => Nicotinamide D-ribonucleotide. ATP + Nicotinamide-beta-riboside <=> ADP + Nicotinamide D-ribonucleotide (R02324, EC 2.7.1.22). Catalysed by HTH-type transcriptional regulator, transcriptional repressor of NAD biosynthesis genes: nadR1.

Modules complete in this genome:
NAD biosynthesis, aspartate => quinolinate => NAD (M00115)
